Phenylpropanoid biosynthesis, initial reactions

Organism: Manihot esculenta
Source: Plant Reactome R-MES-1119582; GO: coumarin biosynthetic process (GO:0009805)

Inferred computationally, by protein orthology, from the curated rice pathway; names of forms and residue numbers follow that pathway's proteins.

Parent pathway: Secondary metabolism

Steps in order:

Reaction 1: Phenylalanine ammonia-lyase
Inputs: L-Phe
Outputs: NH3 + trans-cinnamate
Compartment: cytosol
Enzyme or catalyst: Homologues of phenylalanine ammonia-lyase (LOC_OS04G43760.1), phenylalanine ammonia-lyase activity (EC 4.3.1.24)
Where:
  L-Phe = L-phenylalanine zwitterion
  trans-cinnamate = trans-cinnamic acid
  Homologues of phenylalanine ammonia-lyase (LOC_OS04G43760.1) = any of LOC110620815, LOC110625014, LOC110619505, LOC110622267, LOC110613960
Follows, from another pathway: aromatic amino acid transferase (in Phenylalanine biosynthesis I)
Leads to: step 2

Reaction 2: Trans-cinnamate 4-monooxygenase
Inputs: trans-cinnamate + O2 + NADPH + H+
Outputs: H2O + NADP+ + 4-coumarate
Compartment: cytosol
Enzyme or catalyst: LOC110606554, trans-cinnamate 4-monooxygenase activity (EC 1.14.14.91)
Where:
  4-coumarate = trans-4-coumaric acid

Participating genes (6): LOC110606554, LOC110613960, LOC110619505, LOC110620815, LOC110622267, LOC110625014